Organism: Miscanthus sinensis
Source: MapMan bin assignment (PLAZA 5.0)

Genes assigned to this bin (7):
Misin01G025700, Misin01G404200, Misin02G013900, Misin02G410000, Misin16G007700, MisinT005100, MisinT033900

MapMan bin: External stimuli response > pathogen > pattern-triggered immunity (PTI) network > bacterial elicitor response > FLS2-BAK1 flagellin receptor complex > dynamically associated protein kinase (BIK1)
Identifier: 26.9.1.1.1.3
Parent bin: External stimuli response > pathogen > pattern-triggered immunity (PTI) network > bacterial elicitor response > FLS2-BAK1 flagellin receptor complex
